# Cell cycle organisation > cell cycle control > cyclin-dependent regulation > cyclin activities > cyclin (CYCL)

Organism: Eucalyptus grandis
Source: MapMan bin assignment (PLAZA 5.0)

Genes assigned to this bin (1):
- LOC104415506 (cyclin-L1-1)

Identifier: 13.1.1.1.8
Parent bin: Cell cycle organisation > cell cycle control > cyclin-dependent regulation > cyclin activities
